One subsystem of EMBL GEMs Flavihumibacter petaseus NBRC 106054, a genome-scale metabolic model of Flavihumibacter petaseus NBRC 106054: 5 reactions and 11 genes.
The model file names no subsystems; reactions are grouped by the subsystem or pathway that their identifiers have in BiGG, VMH, KEGG or MetaCyc, so a group may be only a fragment of its pathway.

- Flavin adenine dinucleotide oxidized + Glycerol 3-phosphate -> Dihydroxyacetone phosphate + Flavin adenine dinucleotide reduced in the cytosol. Glycerol-3-phosphate dehydrogenase (FAD) (EC 1.1.99.5), encoded by WP_046367522.1.
- Butanoyl-CoA <-> Isobutyryl-CoA in the cytosol. Isobutyryl-CoA mutase (EC 5.4.99.13), encoded by WP_046367480.1 and WP_046370248.1.
- Myo-Inositol + Nicotinamide adenine dinucleotide -> H+ + Nicotinamide adenine dinucleotide - reduced + 2-Inosose in the cytosol. Inositol 2-dehydrogenase (EC 1.1.1.18), encoded by WP_046367433.1 or WP_046367585.1 or WP_046368262.1.
- Acetoacetate + Succinyl-CoA -> Acetoacetyl-CoA + Succinate in the cytosol. 3-oxoacid CoA-transferase (Succinyl-CoA: acetoacetate) (EC 2.8.3.5), encoded by WP_046371719.1 or WP_046371721.1 or (WP_046371719.1 and WP_046371721.1).
- Menaquinone 8 [cytosol] + Succinate [cytosol] + 2 H+ [periplasm] -> Fumarate [cytosol] + 2 H+ [cytosol] + Menaquinol 8 [cytosol]. Fumarate reductase / succinate dehydrogenase (irreversible) (periplasmic, membrane potential dissipating), encoded by WP_046370462.1 and WP_046370463.1 and WP_046370464.1.

Genes: WP_046370462.1, WP_046370463.1, WP_046370464.1, WP_046367522.1, WP_046367480.1, WP_046370248.1, WP_046367433.1, WP_046367585.1, WP_046368262.1, WP_046371719.1, WP_046371721.1

Subsystem: Central Metabolism